Pathway: HIF-1 signaling pathway - Acinonyx jubatus (cheetah)
KEGG pathway aju04066
Organism: Acinonyx jubatus (cheetah) (Eukaryotes > Animals > Mammals > Carnivora)
Derived from the reference map by orthology, which does not show that the pathway is active here.
Class: Environmental Information Processing > Signal transduction

Hypoxia-inducible factor 1 (HIF-1) is a transcription factor that functions as a master regulator of oxygen homeostasis. It consists of two subunits: an inducibly-expressed HIF-1alpha subunit and a constitutively-expressed HIF-1beta subunit. Under normoxia, HIF-1 alpha undergoes hydroxylation at specific prolyl residues which leads to an immediate ubiquitination and subsequent proteasomal degradation of the subunit. In contrast, under hypoxia, HIF-1 alpha subunit becomes stable and interacts with coactivators such as p300/CBP to modulate its transcriptional activity. Eventually, HIF-1 acts as a master regulator of numerous hypoxia-inducible genes under hypoxic conditions. The target genes of HIF-1 encode proteins that increase O2 delivery and mediate adaptive responses to O2 deprivation. Despite its name, HIF-1 is induced not only in response to reduced oxygen availability but also by other stimulants, such as nitric oxide, or various growth factors.

Interactions and regulation (reference wiring, genes placed by orthology):
Key: -> activation, -| inhibition, => induced expression, =| repressed expression, --- binding, -+- dissociation, ..> indirect effect, -/- lost interaction, ... state change.
IL6 -> IL6R
IL6R -> STAT3 (indirect effect)
STAT3 => HIF1A
IFNG -> IFNGR1/IFNGR2
IFNGR1/IFNGR2 -> RELA/NFKB1 (indirect effect)
RELA/NFKB1 => HIF1A
INS/EGF/IGF1 -> INSR group (INSR, EGFR, IGF1R, ERBB2)
INSR group -> MAP2K1/MAP2K2; PIK3CA group (PIK3CA, PIK3CB, PIK3CD, PIK3R2, PIK3R3, PIK3R1) (indirect effect)
MAP2K1/MAP2K2 -> MAPK3/MAPK1
MAPK3/MAPK1 -> MKNK1/MKNK2
MAPK3/MAPK1 -| EIF4EBP1
MKNK1/MKNK2 -> EIF4E/EIF4E1B/EIF4E2
EIF4EBP1 -| EIF4E/EIF4E1B/EIF4E2
PIK3CA group -> AKT3/AKT2/AKT1
AKT3/AKT2/AKT1 -> MTOR (indirect effect)
MTOR -> RPS6KB2/RPS6KB1
MTOR -| EIF4EBP1
RPS6KB2/RPS6KB1 -> RPS6/113600829 [RP-S6e]
Lipopolysaccharide -> TLR4
TLR4 -> RELA/NFKB1 (indirect effect)
the complex of VHL + RBX1 + ELOB/106968068 [ELOB]/106977252 [ELOB] + ELOC/106987182 [ELOC] -| HIF1A (ubiquitination)
Nitric oxide -| EGLN3/EGLN2/EGLN1
EGLN3/EGLN2/EGLN1 -> HIF1A
Oxygen -> EGLN3/EGLN2/EGLN1
Fe2+ -> EGLN3/EGLN2/EGLN1
the complex of ARNT + CREBBP/EP300 + HIF1A => TIMP1; LTBR; EPO; 106987376 [TF]/106987385 [TF]; TFRC; VEGFA; FLT1; EGF; SERPINE1; ANGPT1/ANGPT2/ANGPT4; TEK; EDN1; NOS2; NOS3; HMOX1; NPPA; SLC2A1; PDK1; HKDC1 group (HKDC1, HK1, HK2, HK3); PFKM/PFKP/PFKL; GAPDH/106974111 [GAPDH]/106974545 [GAPDH]; ALDOA/ALDOB/ALDOC; PGK2/PGK1; PFKFB3; LDHB group (LDHB, LDHAL6B, 106977238 [LDH], 106987487 [LDH], 106987491 [LDH]); BCL2; CDKN1A/CDKN1B; ENO2/ENO3/ENO1
Ascorbate -> EGLN3/EGLN2/EGLN1
2-Oxoglutarate -> EGLN3/EGLN2/EGLN1
CYBB -> Superoxide
Superoxide -> PLCG1/PLCG2
PLCG1/PLCG2 -> Diacylglycerol; D-myo-Inositol 1,4,5-trisphosphate
Diacylglycerol -> PRKCA/PRKCB/PRKCG
PRKCA/PRKCB/PRKCG -> MTOR
PRKCA/PRKCB/PRKCG -| EGLN3/EGLN2/EGLN1
Calcium cation -> CAMK2B group (CAMK2B, CAMK2G, CAMK2D, CAMK2A)
CAMK2B group -> CREBBP/EP300
PDK1 -| PDHA1/PDHA2/PDHB (phosphorylation)

Genes:
LDHB (106967972): L-lactate dehydrogenase B chain [K00016; EC 1.1.1.27]
LDHAL6B (106975726): L-lactate dehydrogenase A-like 6B [K00016; EC 1.1.1.27]
106977238: LOW QUALITY PROTEIN: L-lactate dehydrogenase A-like 6B [K00016; EC 1.1.1.27]
106987487: L-lactate dehydrogenase A chain isoform X2 [K00016; EC 1.1.1.27]
106987491: L-lactate dehydrogenase C chain [K00016; EC 1.1.1.27]
GAPDH (106965447): glyceraldehyde-3-phosphate dehydrogenase [K00134; EC 1.2.1.12]
106974111: LOW QUALITY PROTEIN: glyceraldehyde-3-phosphate dehydrogenase-like [K00134; EC 1.2.1.12]
106974545: LOW QUALITY PROTEIN: glyceraldehyde-3-phosphate dehydrogenase-like [K00134; EC 1.2.1.12]
PDHA1 (106981925): pyruvate dehydrogenase E1 component subunit alpha, somatic form, mitochondrial [K00161; EC 1.2.4.1]
PDHA2 (106983779): pyruvate dehydrogenase E1 component subunit alpha, testis-specific form, mitochondrial [K00161; EC 1.2.4.1]
PDHB (106968838): pyruvate dehydrogenase E1 component subunit beta, mitochondrial [K00162; EC 1.2.4.1]
HMOX1 (106981079): heme oxygenase 1 [K00510; EC 1.14.14.18]
HKDC1 (106967150): hexokinase HKDC1 [K00844; EC 2.7.1.1]
HK1 (106967151): hexokinase-1 isoform X2 [K00844; EC 2.7.1.1]
HK2 (106972962): hexokinase-2 isoform X1 [K00844; EC 2.7.1.1]
HK3 (106975401): hexokinase-3 [K00844; EC 2.7.1.1]
PFKM (106969302): ATP-dependent 6-phosphofructokinase, muscle type isoform X2 [K00850; EC 2.7.1.11]
PFKP (106977731): ATP-dependent 6-phosphofructokinase, platelet type isoform X1 [K00850; EC 2.7.1.11]
PFKL (106985660): ATP-dependent 6-phosphofructokinase, liver type [K00850; EC 2.7.1.11]
PIK3CA (106973880): phosphatidylinositol 4,5-bisphosphate 3-kinase catalytic subunit alpha isoform [K00922; EC 2.7.1.153]
PIK3CB (106984265): phosphatidylinositol 4,5-bisphosphate 3-kinase catalytic subunit beta isoform isoform X1 [K00922; EC 2.7.1.153]
PIK3CD (106984896): phosphatidylinositol 4,5-bisphosphate 3-kinase catalytic subunit delta isoform isoform X1 [K00922; EC 2.7.1.153]
PGK2 (106981614): phosphoglycerate kinase 2 [K00927; EC 2.7.2.3]
PGK1 (106986091): phosphoglycerate kinase 1 [K00927; EC 2.7.2.3]
PFKFB3 (106982334): 6-phosphofructo-2-kinase/fructose-2, 6-bisphosphatase 3 isoform X2 [K01103; EC 2.7.1.105, 3.1.3.46]
PLCG1 (106974495): 1-phosphatidylinositol 4,5-bisphosphate phosphodiesterase gamma-1 isoform X1 [K01116; EC 3.1.4.11]
ALDOA (106966352): fructose-bisphosphate aldolase A [K01623; EC 4.1.2.13]
ALDOB (106972073): fructose-bisphosphate aldolase B [K01623; EC 4.1.2.13]
ALDOC (106983244): fructose-bisphosphate aldolase C [K01623; EC 4.1.2.13]
ENO2 (106965440): gamma-enolase isoform X1 [K01689; EC 4.2.1.11]
ENO3 (106972473): beta-enolase [K01689; EC 4.2.1.11]
ENO1 (106982197): alpha-enolase isoform X1 [K01689; EC 4.2.1.11]
BCL2 (106985187): apoptosis regulator Bcl-2 [K02161]
NFKB1 (106984704): nuclear factor NF-kappa-B p105 subunit [K02580]
PIK3R2 (106969150): phosphatidylinositol 3-kinase regulatory subunit beta [K02649]
PIK3R3 (106973297): LOW QUALITY PROTEIN: phosphatidylinositol 3-kinase regulatory subunit gamma [K02649]
PIK3R1 (106976917): phosphatidylinositol 3-kinase regulatory subunit alpha isoform X2 [K02649]
PRKCA (106975306): protein kinase C alpha type isoform X1 [K02677; EC 2.7.11.13]
RPS6 (106971112): 40S ribosomal protein S6 [K02991]
113600829: LOW QUALITY PROTEIN: 40S ribosomal protein S6-like [K02991]
LTBR (106965448): tumor necrosis factor receptor superfamily member 3 [K03159]
EIF4E (106967332): translation initiation factor 4E [K03259]
EIF4E1B (106975364): translation initiation factor 4E [K03259]
EIF4E2 (106975891): translation initiation factor 4E [K03259]
RBX1 (113602716): E3 ubiquitin-protein ligase RBX1 [K03868; EC 2.3.2.32]
CUL2 (106967342): cullin-2 [K03870]
VHL (106972341): von Hippel-Lindau disease tumor suppressor isoform X1 [K03871]
ELOC (106968366): elongin-C isoform X1 [K03872]
106987182: elongin-C-like [K03872]
106968068: elongin-B-like [K03873]
106977252: uncharacterized protein LOC106977252 [K03873]
ELOB (113594935): elongin-B isoform X1 [K03873]
SERPINE1 (106988114): plasminogen activator inhibitor 1 [K03982]
EGF (106983657): epidermal growth factor [K04357]
EGFR (106976977): epidermal growth factor receptor isoform X1 [K04361; EC 2.7.10.1]
MAP2K1 (106980282): dual specificity mitogen-activated protein kinase kinase 1 isoform X2 [K04368; EC 2.7.12.2]
MAP2K2 (106975474): dual specificity mitogen-activated protein kinase kinase 2 [K04369; EC 2.7.12.2]
MAPK3 (106969232): mitogen-activated protein kinase 3 isoform X2 [K04371; EC 2.7.11.24]
MAPK1 (106990008): mitogen-activated protein kinase 1 [K04371; EC 2.7.11.24]
MKNK1 (106973406): MAP kinase-interacting serine/threonine-protein kinase 1 isoform X1 [K04372; EC 2.7.11.1]
MKNK2 (106983700): MAP kinase-interacting serine/threonine-protein kinase 2 isoform X1 [K04372; EC 2.7.11.1]
AKT3 (106975558): RAC-gamma serine/threonine-protein kinase isoform X2 [K04456; EC 2.7.11.1]
AKT2 (106979622): RAC-beta serine/threonine-protein kinase isoform X1 [K04456; EC 2.7.11.1]
AKT1 (106985046): RAC-alpha serine/threonine-protein kinase [K04456; EC 2.7.11.1]
CREBBP (106978741): CREB-binding protein isoform X1 [K04498; EC 2.3.1.48]
EP300 (106979918): histone acetyltransferase p300 [K04498; EC 2.3.1.48]
CAMK2B (106968235): calcium/calmodulin-dependent protein kinase type II subunit beta isoform X1 [K04515; EC 2.7.11.17]
CAMK2G (106970983): calcium/calmodulin-dependent protein kinase type II subunit gamma isoform X1 [K04515; EC 2.7.11.17]
CAMK2D (106977318): calcium/calmodulin-dependent protein kinase type II subunit delta isoform X1 [K04515; EC 2.7.11.17]
CAMK2A (106985400): calcium/calmodulin-dependent protein kinase type II subunit alpha isoform X1 [K04515; EC 2.7.11.17]
INS (113595531): insulin [K04526]
INSR (106979040): insulin receptor isoform X1 [K04527; EC 2.7.10.1]
IFNG (106966359): interferon gamma [K04687]
RPS6KB2 (106971103): ribosomal protein S6 kinase beta-2 [K04688; EC 2.7.11.1]
RPS6KB1 (106972702): ribosomal protein S6 kinase beta-1 isoform X2 [K04688; EC 2.7.11.1]
STAT3 (106972608): signal transducer and activator of transcription 3 isoform X1 [K04692]
RELA (106971136): transcription factor p65 [K04735]
IL6R (106987238): interleukin-6 receptor subunit alpha isoform X1 [K05055]
ERBB2 (106980462): receptor tyrosine-protein kinase erbB-2 isoform X1 [K05083; EC 2.7.10.1]
IGF1R (106975144): insulin-like growth factor 1 receptor isoform X1 [K05087; EC 2.7.10.1]
FLT1 (106985536): vascular endothelial growth factor receptor 1 [K05096; EC 2.7.10.1]
TEK (106977825): angiopoietin-1 receptor isoform X1 [K05121; EC 2.7.10.1]
IFNGR1 (106985768): interferon gamma receptor 1 [K05132]
IFNGR2 (106966456): interferon gamma receptor 2 [K05133]
IL6 (106982277): interleukin 6 [K05405]
EPO (106987441): erythropoietin [K05437]
VEGFA (106974016): vascular endothelial growth factor A [K05448]
IGF1 (106971906): insulin-like growth factor 1 [K05459]
ANGPT1 (106973385): angiopoietin 1 [K05465]
ANGPT2 (106982000): angiopoietin 2 [K05466]
ANGPT4 (106985982): angiopoietin 4 [K05467]
PLCG2 (106984018): 1-phosphatidylinositol 4,5-bisphosphate phosphodiesterase gamma-2 isoform X1 [K05859; EC 3.1.4.11]
TFRC (106987467): transferrin receptor protein 1 [K06503]
CDKN1B (106965649): cyclin-dependent kinase inhibitor 1B [K06624]
CDKN1A (106972797): cyclin-dependent kinase inhibitor 1 [K06625]
MTOR (106984907): serine/threonine-protein kinase mTOR isoform X2 [K07203; EC 2.7.11.1]
EIF4EBP1 (106978406): eukaryotic translation initiation factor 4E binding protein 1 [K07205]
SLC2A1 (106970163): solute carrier family 2, facilitated glucose transporter member 1 [K07299]
HIF1A (106971299): hypoxia-inducible factor 1 alpha [K08268]
EPAS1 (106977230): endothelial PAS domain-containing protein 1 isoform X1 [K09095]
ARNT (106979844): aryl hydrocarbon receptor nuclear translocator isoform X1 [K09097]
EGLN3 (106976258): prolyl hydroxylase EGLN3 [K09592; EC 1.14.11.29]
EGLN2 (106979627): prolyl hydroxylase EGLN2 [K09592; EC 1.14.11.29]
EGLN1 (106981639): egl nine homolog 1 isoform X1 [K09592; EC 1.14.11.29]
TLR4 (106977278): toll-like receptor 4 isoform X1 [K10160]
PDK1 (106987925): pyruvate dehydrogenase (acetyl-transferring) kinase isozyme 1, mitochondrial isoform X1 [K12077; EC 2.7.11.2]
NPPA (106971865): natriuretic peptides A [K12334]
NOS2 (106984382): nitric oxide synthase, inducible isoform X1 [K13241; EC 1.14.13.39]
NOS3 (106969560): nitric oxide synthase, endothelial isoform X1 [K13242; EC 1.14.13.39]
106987376: inhibitor of carbonic anhydrase [K14736]
106987385: serotransferrin-like [K14736]
EDN1 (106974187): endothelin-1 [K16366]
TIMP1 (106972894): metalloproteinase inhibitor 1 [K16451]
PRKCB (106970449): protein kinase C beta type isoform X1 [K19662; EC 2.7.11.13]
PRKCG (106980855): protein kinase C gamma type isoform X1 [K19663; EC 2.7.11.13]
CYBB (106982016): cytochrome b-245 heavy chain [K21421; EC 1.-.-.-]
